Tetrahydrofolylpolyglutamate biosynthesis in Lipomyces starkeyi NRRL Y-11557

Class: Cofactor biosynthesis. Proteins placed by automatic annotation (unreviewed entries).

Member: tetrahydrofolate synthase (EC 6.3.2.17). Genes: LIPSTDRAFT_1586 (A0A1E3QB80)
  (6S)-5,6,7,8-tetrahydrofolyl-(gamma-L-Glu)(n) + L-glutamate + ATP = (6S)-5,6,7,8-tetrahydrofolyl-(gamma-L-Glu)(n+1) + ADP + phosphate + H(+) [RHEA:10580]
Member: dihydrofolate synthase (EC 6.3.2.12). Genes: LIPSTDRAFT_256229 (A0A1E3QA55)
  7,8-dihydropteroate + L-glutamate + ATP = 7,8-dihydrofolate + ADP + phosphate + H(+) [RHEA:23584]
